# Viral life cycle - HIV-1 - Burkholderia thailandensis E254
KEGG pathway bthe03250
Organism: Burkholderia thailandensis E254 (Prokaryotes > Bacteria > Betaproteobacteria > Burkholderia)
Projected from a reference pathway through KEGG orthologs, so not all of it need apply to this organism.
Class: Genetic Information Processing > Information processing in viruses

## Genes
- BTN_3144: cyclophilin type peptidyl-prolyl cis-trans isomerase/CLD family protein [K03767; EC 5.2.1.8]
